A KEGG organism pathway
Organism: Trichlorobacter lovleyi (Prokaryotes > Bacteria > Thermodesulfobacteriota > Trichlorobacter)
The steps and any description are KEGG's general ones. This genome's genes are matched to them by orthology.

## Reaction sequence 1 (genes listed for only part of it)
1) D-Galactose => alpha-D-Galactose. Reaction R10619. No gene is listed for this step.
2) alpha-D-Galactose => alpha-D-Galactose 1-phosphate. Reaction R01092. No gene is listed for this step.
3) alpha-D-Galactose 1-phosphate + UDP-glucose <=> UDP-alpha-D-galactose + D-Glucose 1-phosphate. UDP-glucose + alpha-D-Galactose 1-phosphate <=> D-Glucose 1-phosphate + UDP-alpha-D-galactose (R00955, EC 2.7.7.12). Catalysed by UDPglucose--hexose-1-phosphate uridylyltransferase: Glov_0409.
4) UDP-alpha-D-galactose <=> UDP-glucose. UDP-glucose <=> UDP-alpha-D-galactose (R00291, EC 5.1.3.2). Catalysed by UDP-glucose 4-epimerase: Glov_0877.

## Further reactions
  D-Tagatose 6-phosphate <=> D-Tagatose 1,6-bisphosphate. D-Tagatose 6-phosphate + ATP <=> D-Tagatose 1,6-bisphosphate + ADP (R03236, EC 2.7.1.11). Catalysed by 6-phosphofructokinase 1: Glov_2519; ATP-dependent phosphofructokinase / diphosphate-dependent phosphofructokinase: Glov_2511.
  D-Tagatose 6-phosphate <=> D-Tagatose 1,6-bisphosphate. CTP + D-Tagatose 6-phosphate <=> CDP + D-Tagatose 1,6-bisphosphate (R03237, EC 2.7.1.11). Catalysed by 6-phosphofructokinase 1: Glov_2519.
  D-Tagatose 6-phosphate <=> D-Tagatose 1,6-bisphosphate. UTP + D-Tagatose 6-phosphate <=> UDP + D-Tagatose 1,6-bisphosphate (R03238, EC 2.7.1.11). Catalysed by 6-phosphofructokinase 1: Glov_2519.
  D-Tagatose 6-phosphate <=> D-Tagatose 1,6-bisphosphate. ITP + D-Tagatose 6-phosphate <=> IDP + D-Tagatose 1,6-bisphosphate (R03239, EC 2.7.1.11). Catalysed by 6-phosphofructokinase 1: Glov_2519.
  alpha-D-Glucose <=> alpha-D-Glucose 6-phosphate. ATP + alpha-D-Glucose <=> ADP + alpha-D-Glucose 6-phosphate (R01786, EC 2.7.1.2). Catalysed by glucokinase: Glov_1263.
  D-Glucose 1-phosphate <=> UDP-glucose. UTP + D-Glucose 1-phosphate <=> Diphosphate + UDP-glucose (R00289, EC 2.7.7.9). Catalysed by UTP--glucose-1-phosphate uridylyltransferase: Glov_0507.

Name of this pathway: Galactose metabolism - Trichlorobacter lovleyi
KEGG pathway glo00052
Class: Metabolism > Carbohydrate metabolism
